Organism: Pararhizobium antarcticum. Proteins placed by automatic annotation (unreviewed entries).

Sub-pathway: L-homocysteine from S-adenosyl-L-homocysteine
Step 1 of 1: adenosylhomocysteinase (EC 3.13.2.1). Genes: ahcY (AX760_14255, A0A657LU83)
  S-adenosyl-L-homocysteine + H2O = L-homocysteine + adenosine [RHEA:21708]

Pathway: L-homocysteine biosynthesis (amino-acid biosynthesis) in Pararhizobium antarcticum.
